Organism: Gossypium hirsutum
Source: MapMan bin assignment (PLAZA 5.0)

Genes assigned to this bin (9):
Gohir.A08G016300, Gohir.A08G023424, Gohir.A08G082000, Gohir.A12G070200, Gohir.D08G026350, Gohir.D08G026400, Gohir.D08G091400, Gohir.D11G197100, Gohir.D12G088600

MapMan bin: Vesicle trafficking > post-Golgi trafficking > clathrin coated vesicle (CCV) machinery > TPLATE cargo co-adaptor complex > component TWD40
Identifier: 22.3.1.7.4
Parent bin: Vesicle trafficking > post-Golgi trafficking > clathrin coated vesicle (CCV) machinery > TPLATE cargo co-adaptor complex
